Iron-sulfur cluster biosynthesis in Blautia luti

Class: Cofactor biosynthesis. Proteins placed by automatic annotation (unreviewed entries).

Member: cysteine desulfurase (EC 2.8.1.7). Genes: nifS (RSSSTS7063_00328, A0A564W4D3)
  (sulfur carrier)-H + L-cysteine = (sulfur carrier)-SH + L-alanine [RHEA:43892]
